Organism: Pseudomonas multiresinivorans. Proteins placed by automatic annotation (unreviewed entries).

Member: ribonucleoside-diphosphate reductase (EC 1.17.4.1). Genes: G4G71_23540 (A0A7Z3BPP0), G4G71_23535 (A0A7Z3BPQ1)
  a 2'-deoxyribonucleoside 5'-diphosphate + [thioredoxin]-disulfide + H2O = a ribonucleoside 5'-diphosphate + [thioredoxin]-dithiol [RHEA:23252]

Pathway: DNA replication (genetic information processing) in Pseudomonas multiresinivorans.
